Pathway: Pantothenate and CoA biosynthesis - Chlorobaculum tepidum
KEGG pathway cte00770
Organism: Chlorobaculum tepidum (Prokaryotes > Bacteria > Chlorobiota > Chlorobaculum)
Genes are placed on KEGG's reference pathway by orthology. The organism may not use every step.
Class: Metabolism > Metabolism of cofactors and vitamins

## Coenzyme A biosynthesis, pantothenate => CoA (module M00120, complete in this genome)
Step 1: Pantothenate => D-4'-Phosphopantothenate. ATP + Pantothenate <=> ADP + D-4'-Phosphopantothenate (R03018, EC 2.7.1.33). Catalysed by type III pantothenate kinase: CT1408.
Step 2: D-4'-Phosphopantothenate => (R)-4'-Phosphopantothenoyl-L-cysteine. CTP + D-4'-Phosphopantothenate + L-Cysteine <=> CMP + Diphosphate + (R)-4'-Phosphopantothenoyl-L-cysteine (R04231, EC 6.3.2.5). Catalysed by phosphopantothenoylcysteine decarboxylase / phosphopantothenate---cysteine ligase: dfp (CT0207).
Step 3: (R)-4'-Phosphopantothenoyl-L-cysteine => Pantetheine 4'-phosphate. (R)-4'-Phosphopantothenoyl-L-cysteine <=> Pantetheine 4'-phosphate + CO2 (R03269, EC 4.1.1.36). Catalysed by phosphopantothenoylcysteine decarboxylase / phosphopantothenate---cysteine ligase: dfp.
Step 4: Pantetheine 4'-phosphate <=> Dephospho-CoA. ATP + Pantetheine 4'-phosphate <=> Diphosphate + Dephospho-CoA (R03035, EC 2.7.7.3). Catalysed by pantetheine-phosphate adenylyltransferase: coaD (CT0965).
Step 5: Dephospho-CoA => CoA. ATP + Dephospho-CoA <=> ADP + CoA (R00130, EC 2.7.1.24). Catalysed by dephospho-CoA kinase: coaE (CT1209).

## Pantothenate biosynthesis, valine/L-aspartate => pantothenate (module M00119, partly present)
Step 1: L-Valine <=> 3-Methyl-2-oxobutanoic acid. L-Valine + 2-Oxoglutarate <=> 3-Methyl-2-oxobutanoic acid + L-Glutamate (R01214, EC 2.6.1.42). Catalysed by branched-chain amino acid aminotransferase: ilvE (CT1605).
Step 2: 3-Methyl-2-oxobutanoic acid => 2-Dehydropantoate. 5,10-Methylenetetrahydrofolate + 3-Methyl-2-oxobutanoic acid + H2O <=> Tetrahydrofolate + 2-Dehydropantoate (R01226, EC 2.1.2.11). Catalysed by 3-methyl-2-oxobutanoate hydroxymethyltransferase: panB (CT1341).
Step 3: 2-Dehydropantoate <=> (R)-Pantoate. Reaction R02472. No gene is listed for this step.
Step 4: New starting compound: L-Aspartate => beta-Alanine. L-Aspartate <=> beta-Alanine + CO2 (R00489, EC 4.1.1.11). Catalysed by aspartate 1-decarboxylase: panD (CT0252).
Step 5: (R)-Pantoate + beta-Alanine => Pantothenate. ATP + (R)-Pantoate + beta-Alanine <=> AMP + Diphosphate + Pantothenate (R02473, EC 6.3.2.1). Catalysed by pantoate--beta-alanine ligase: panC (CT1647).

## Further reactions
  3-Aminopropanal => beta-Alanine. 3-Aminopropanal + NAD+ + H2O <=> beta-Alanine + NADH + H+ (R00904, EC 1.2.1.3). Catalysed by aldehyde dehydrogenase (NAD+): aldA (CT1886).
  CoA + Apo-[acyl-carrier protein] => Acyl-carrier protein + Adenosine 3',5'-bisphosphate. CoA + Apo-[acyl-carrier protein] <=> Adenosine 3',5'-bisphosphate + Acyl-carrier protein (R01625, EC 2.7.8.7, 2.7.8.-). Catalysed by holo-[acyl-carrier protein] synthase: acpS (CT1935); 4'-phosphopantetheinyl transferase: CT2196.
  Pyruvate => (S)-2-Acetolactate. (S)-2-Acetolactate + CO2 <=> 2 Pyruvate (R00226, EC 2.2.1.6). Catalysed by acetolactate synthase I/II/III large subunit: ilvB (CT0618); acetolactate synthase I/III small subunit: ilvH (CT0617).
  (S)-2-Acetolactate => (R)-2,3-Dihydroxy-3-methylbutanoate. (R)-2,3-Dihydroxy-3-methylbutanoate + NADP+ <=> (S)-2-Acetolactate + NADPH + H+ (R04439, EC 1.1.1.86). Catalysed by ketol-acid reductoisomerase: ilvC (CT0616).
  (R)-2,3-Dihydroxy-3-methylbutanoate => 3-Methyl-2-oxobutanoic acid. (R)-2,3-Dihydroxy-3-methylbutanoate <=> 3-Methyl-2-oxobutanoic acid + H2O (R04441, EC 4.2.1.9). Catalysed by dihydroxy-acid dehydratase: ilvD (CT0619).
  Pantetheine => Pantetheine 4'-phosphate. ATP + Pantetheine <=> ADP + Pantetheine 4'-phosphate (R02971, EC 2.7.1.33). Catalysed by type III pantothenate kinase: CT1408.
  N-((R)-Pantothenoyl)-L-cysteine => (R)-4'-Phosphopantothenoyl-L-cysteine. ATP + N-((R)-Pantothenoyl)-L-cysteine <=> ADP + (R)-4'-Phosphopantothenoyl-L-cysteine (R04391, EC 2.7.1.33). Catalysed by type III pantothenate kinase: CT1408.

## Compounds on the reference map, across all species
CoA; Pyruvate; L-Aspartate; Adenosine 3',5'-bisphosphate; L-Cysteine; beta-Alanine; Uracil; 3-Methyl-2-oxobutanoic acid; L-Valine; Acyl-carrier protein; 5,6-Dihydrouracil; (R)-Pantoate; Spermine; Pantetheine; Pantothenate; Dephospho-CoA; 2-Dehydropantoate; (R)-4-Dehydropantoate; (R)-3,3-Dimethylmalate; Pantetheine 4'-phosphate; 3-Ureidopropionate; D-4'-Phosphopantothenate; Apo-[acyl-carrier protein]; N-((R)-Pantothenoyl)-L-cysteine; (R)-2,3-Dihydroxy-3-methylbutanoate; (R)-4'-Phosphopantothenoyl-L-cysteine; 3-Aminopropanal; Pantothenol; (S)-2-Acetolactate; (R)-4-Phosphopantoate

## Modules complete in this genome
  Valine/isoleucine biosynthesis, pyruvate => valine / 2-oxobutanoate => isoleucine (M00019)
  Coenzyme A biosynthesis, pantothenate => CoA (M00120)

## Related pathways
  Glycolysis / Gluconeogenesis; Pyrimidine metabolism; Alanine, aspartate and glutamate metabolism; Cysteine and methionine metabolism; Arginine and proline metabolism; beta-Alanine metabolism; Propanoate metabolism
